Organism: Neisseria cinerea. Proteins placed by automatic annotation (unreviewed entries).

Sub-pathway: 3-deoxy-D-manno-octulosonate from D-ribulose 5-phosphate
Step 2 of 3: 3-deoxy-8-phosphooctulonate synthase (EC 2.5.1.55). Genes: kdsA (I6G28_04555, A0A7T3BLU0)
  D-arabinose 5-phosphate + phosphoenolpyruvate + H2O = 3-deoxy-alpha-D-manno-2-octulosonate-8-phosphate + phosphate [RHEA:14053]

Pathway: 3-deoxy-D-manno-octulosonate biosynthesis (carbohydrate biosynthesis) in Neisseria cinerea.
